Pathway: Integrated stress response (ISR) signaling pathway - Ferroglobus placidus
KEGG pathway fpl04156
Organism: Ferroglobus placidus (Prokaryotes > Archaea > Methanobacteriota > Ferroglobus)
Projected from a reference pathway through KEGG orthologs, so not all of it need apply to this organism.
Class: Cellular Processes > Cell growth and death

## Genes
  Ferp_0881: translation initiation factor 2, alpha subunit [K03237]
  Ferp_1887: translation initiation factor aIF-2, beta subunit [K03238]
  Ferp_1642: protein synthesis factor GTP-binding protein [K03242]
  Ferp_R0013: tRNA-Met [K14230]
  Ferp_R0024: tRNA-Met [K14230]
  Ferp_R0036: tRNA-Met [K14230]
  Ferp_0880: thermosome [K04077; EC 5.6.1.7]
  Ferp_2119: thermosome [K04077; EC 5.6.1.7]
